Pathway: Acarbose and validamycin biosynthesis - Dietzia sp. JS16-p6b
KEGG pathway diz00525
Organism: Dietzia sp. JS16-p6b (Prokaryotes > Bacteria > Actinomycetota > Dietzia)
Projected from a reference pathway through KEGG orthologs, so not all of it need apply to this organism.
Class: Metabolism > Biosynthesis of other secondary metabolites

## Reactions
  D-Glucose 1-phosphate => dTDP-glucose. dTTP + D-Glucose 1-phosphate <=> Diphosphate + dTDP-glucose (R02328, EC 2.7.7.24). Catalysed by glucose-1-phosphate thymidylyltransferase: rfbA (CT688_12525).
  dTDP-glucose => dTDP-4-oxo-6-deoxy-D-glucose. dTDP-glucose <=> dTDP-4-oxo-6-deoxy-D-glucose + H2O (R06513, EC 4.2.1.46). Catalysed by dTDP-glucose 4,6-dehydratase: rfbB (CT688_12530).

## Compounds on the reference map, across all species
D-Glucose 1-phosphate; dTDP-glucose; dTDP-4-amino-4,6-dideoxy-D-glucose; Acarbose; dTDP-4-oxo-6-deoxy-D-glucose; Validamycin A; 2-epi-5-epi-Valiolone; 2-epi-5-epi-Valiolone 7-phosphate; 5-epi-Valiolone 7-phosphate; 5-epi-Valiolone; 2-Keto-5-epi-valiolone; Valienone; Valienone 7-phosphate; Salbostatin; Cetoniacytone A; Validoxylamine A; alpha-D-Sedoheptulopyranose 7-phosphate; Acarbose 7IV-phosphate; 5-epi-Valiolol 7-phosphate; 1-epi-Valienol 7-phosphate; 1,7-Diphospho-1-epi-valienol; NDP-1-epi-valienol 7-phosphate; dTDP-acarviose-7-phosphate; 1-epi-Valienol 1-phosphate; NDP-1-epi-valienol; Salbostatin 6'-phosphate; Validamine 7-phosphate; Validone 7-phosphate; Validoxylamine A 7'-phosphate; 2-Amino-5-epi-valiolone; 2-Aminovalienone; Cetoniacytone B; Validamycin B; Valienol 1-phosphate; GDP-valienol; Valienol 7-phosphate

## Related pathways
  Pentose phosphate pathway; Amino sugar and nucleotide sugar metabolism
